Organism: Chimaeribacter californicus. Proteins placed by automatic annotation (unreviewed entries).

Sub-pathway: malonyl-CoA from acetyl-CoA
Step 1 of 1: biotin carboxylase (EC 6.3.4.14). Genes: accC (CYR55_19120, A0A2N5DY22)
  N(6)-biotinyl-L-lysyl-[protein] + hydrogencarbonate + ATP = N(6)-carboxybiotinyl-L-lysyl-[protein] + ADP + phosphate + H(+) [RHEA:13501]
Step 1 of 1: acetyl-CoA carboxytransferase (EC 2.1.3.15). Genes: accA (CYR55_17985, A0A2N5DYT5), accD (CYR55_16255, A0A2N5E108)
  N(6)-carboxybiotinyl-L-lysyl-[protein] + acetyl-CoA = N(6)-biotinyl-L-lysyl-[protein] + malonyl-CoA [RHEA:54728]

Pathway: malonyl-CoA biosynthesis (lipid metabolism) in Chimaeribacter californicus.
